Thiamine diphosphate biosynthesis in Lupinus angustifolius

Class: Cofactor biosynthesis. Proteins placed by automatic annotation (unreviewed entries).

Sub-pathway: 4-methyl-5-(2-phosphoethyl)-thiazole from 5-(2-hydroxyethyl)-4-methylthiazole
Step 1 of 1: hydroxyethylthiazole kinase (EC 2.7.1.50). Genes: TanjilG_12025 (A0A1J7GX38)
  5-(2-hydroxyethyl)-4-methylthiazole + ATP = 4-methyl-5-(2-phosphooxyethyl)-thiazole + ADP + H(+) [RHEA:24212]

Sub-pathway: thiamine diphosphate from thiamine
Step 1 of 1: thiamine diphosphokinase (EC 2.7.6.2). Genes: TanjilG_14522 (A0A1J7GZ45), TanjilG_24645 (A0A4P1RKX4)
  thiamine + ATP = thiamine diphosphate + AMP + H(+) [RHEA:11576]

Sub-pathway: thiamine phosphate from 4-amino-2-methyl-5-diphosphomethylpyrimidine and 4-methyl-5-(2-phosphoethyl)-thiazole
Step 1 of 1: thiamine phosphate synthase (EC 2.5.1.3); hydroxymethylpyrimidine kinase (EC 2.7.1.49). Genes: TanjilG_08940 (A0A4P1QP57)
  2-(2-carboxy-4-methylthiazol-5-yl)ethyl phosphate + 4-amino-2-methyl-5-(diphosphooxymethyl)pyrimidine + 2 H(+) = thiamine phosphate + CO2 + diphosphate [RHEA:47848]
  2-[(2R,5Z)-2-carboxy-4-methylthiazol-5(2H)-ylidene]ethyl phosphate + 4-amino-2-methyl-5-(diphosphooxymethyl)pyrimidine + 2 H(+) = thiamine phosphate + CO2 + diphosphate [RHEA:47844]
  4-methyl-5-(2-phosphooxyethyl)-thiazole + 4-amino-2-methyl-5-(diphosphooxymethyl)pyrimidine + H(+) = thiamine phosphate + diphosphate [RHEA:22328]
  4-amino-5-hydroxymethyl-2-methylpyrimidine + ATP = 4-amino-2-methyl-5-(phosphooxymethyl)pyrimidine + ADP + H(+) [RHEA:23096]
